Type III secretion system in Telmatocola sphagniphila SP2T

Genome GCF_018398935.1 (Planctomycetota); 1 of 37 orthologous groups present.

- YopM, Type III secretion system effector YopM, contains leucine-rich repeats (COG4886): KIH39_RS21130 (WP_213495206.1, 911 aa), KIH39_RS22085 (WP_213495452.1, 430 aa), KIH39_RS22685 (WP_213495697.1, 520 aa), KIH39_RS24700 (WP_213496536.1, 328 aa), KIH39_RS26585 (WP_246539618.1, 347 aa)
Not found in this genome: FlgN (COG3418), MltE (COG0741), LcrH (COG6021), LcrQ (COG6030), SctA (COG6009), SctB (COG6010), SctD (COG6011), SctE (COG5613), SctF (COG6012), SctG (COG3126), SctI (COG6013), SctJ (COG4669), SctK (COG6014), SctL (COG1317), SctN (COG1157), SctO (COG6015), SctP (COG6016), SctQ (COG1886), SctR (COG4790), SctS (COG4794), SctT (COG4791), SctU (COG4792), SctV (COG4789), SctW (COG6017), SycN (COG6023), TyeA (COG6024), YlqH (COG2257), YopE (COG6025), YopH (COG5599), YopP (COG6026), YopR (COG6028), YopT (COG6029), YscB (COG6020), YscE (COG6019), YscG (COG6018), YscX (COG6022)
